Phospholipid metabolism in Gluconobacter morbifer G707

Class: Lipid metabolism. Proteins placed by automatic annotation (unreviewed entries).

Member: acyl phosphate:glycerol-3-phosphate acyltransferase (EC 2.3.1.275). Genes: plsY (GMO_26850, G6XMG7)
  an acyl phosphate + sn-glycerol 3-phosphate = a 1-acyl-sn-glycero-3-phosphate + phosphate [RHEA:34075]
Member: phosphate acyltransferase (EC 2.3.1.274). Genes: plsX (GMO_13780, G6XIG8)
  a fatty acyl-[ACP] + phosphate = an acyl phosphate + holo-[ACP] [RHEA:42292]
